Organism: Spirodela polyrhiza
Source: MapMan bin assignment (PLAZA 5.0)

Sensor protein (1):
Spipo2G0093400

Sensor protein (1):
Spipo6G0031800

Transcriptional coactivator (1):
Spipo9G0066300

MapMan bin: External stimuli response > temperature > sensing and signalling
Identifier: 26.4.1
Parent bin: External stimuli response > temperature
Child terms with annotated genes: External stimuli response > temperature > sensing and signalling > temperature sensor protein (CNGC2) (1); External stimuli response > temperature > sensing and signalling > temperature sensor protein (PHY-B) (1); External stimuli response > temperature > sensing and signalling > transcriptional coactivator (HEMERA) (1)
